EMBL GEMs Streptomyces virginiae NRRL ISP 5094: Fatty Acid Degradation
Organism: Streptomyces virginiae NRRL ISP 5094
3 reactions and 9 genes.
The model file names no subsystems; reactions are grouped by the subsystem or pathway that their identifiers have in BiGG, VMH, KEGG or MetaCyc, so a group may be only a fragment of its pathway.

1. Acyl-CoA dehydrogenase (butanoyl-CoA), EC 1.3.99.2
   Crotonoyl-CoA + H+ + NADH -> Butanoyl-CoA + NAD+  (cytosol)
   Genes: WP_030818972.1 or WP_030831753.1 or WP_030898207.1 or JOF58_RS06905 [WP_051734455_1]

2. Acyl-CoA dehydrogenase (hexanoyl-CoA), EC 1.3.1.44
   H+ + Trans-Hex-2-enoyl-CoA + NADH -> Hexanoyl-CoA (n-C6:0CoA) + NAD+  (cytosol)
   Genes: WP_030831753.1 or WP_030898207.1

3. Fatty acid  CoA ligase  tetradecanoate
   ATP + CoA + Tetradecanoate (n-C14:0) -> AMP + Diphosphate + Tetradecanoyl-CoA (n-C14:0CoA)  (cytosol)
   Genes: WP_030820729.1 or WP_030901923.1 or WP_030902467.1 or WP_051785188.1 or WP_063761554.1

Genes: WP_030818972.1, WP_030831753.1, WP_030898207.1, JOF58_RS06905, WP_030820729.1, WP_030901923.1, WP_030902467.1, WP_051785188.1, WP_063761554.1